Organism: Saccharomyces cerevisiae

Inferred computationally, by protein orthology, from the curated human pathway; names of forms and residue numbers follow that pathway's proteins.

Steps in order:

(1) p-T68-CHEK2 dimerizes
Inputs: 2 p-T68-CHEK2 (RAD53)
Outputs: p-T68-CHEK2 dimer
Compartment: nucleoplasm
Where:
  p-T68-CHEK2 (RAD53): with O-phospho-L-threonine at 68
  p-T68-CHEK2 dimer = complex of 2 p-T68-CHEK2 (RAD53)
References, PMID: 19782031
Followed by: step 2

(2) p-T68-CHEK2 autophosphorylates
Inputs: p-T68-CHEK2 dimer + 3 ATP
Outputs: 3 ADP + 2 p-S,3T-CHEK2 (RAD53)
Compartment: nucleoplasm
Catalyst: p-T68-CHEK2 dimer, protein serine/threonine kinase activity (EC 2.7.11.-)
Where:
  p-S,3T-CHEK2 (RAD53): with O-phospho-L-threonine at 68, O-phospho-L-serine at 379, O-phospho-L-threonine at 383, O-phospho-L-threonine at 387
References, PMID: 18644861, 11390408, 19782031
Leads on, in another pathway, to: Phosphorylation of Cdc25C at Ser216 by CHEK2; Phosphorylation of CDC25A by CHEK2

Members (sub-pathways included) (4): BMH1, BMH2, MIH1, RAD53

Pathway: G2/M DNA damage checkpoint
Reactome R-SCE-69473

Part of: G2/M Checkpoints
Contains the pathways:
- Chk1/Chk2(Cds1) mediated inactivation of Cyclin B:Cdk1 complex